Alanine, aspartate and glutamate metabolism - Chitinibacter fontanus
KEGG pathway cfon00250
Organism: Chitinibacter fontanus (Prokaryotes > Bacteria > Betaproteobacteria > Chitinibacter)
Derived from the reference map by orthology, which does not show that the pathway is active here.
Only part of this genome's gene assignments is listed here.
Class: Metabolism > Amino acid metabolism

Reactions
  L-Glutamate <=> Ammonia + 2-Oxoglutarate. L-Glutamate + NADP+ + H2O <=> 2-Oxoglutarate + Ammonia + NADPH + H+ (R00248, EC 1.4.1.13). Catalysed by glutamate synthase (NADPH) large chain: gltB (HZU75_10200), gltB (HZU75_10225).
  L-Glutamine + 2-Oxoglutarate => L-Glutamate. 2 L-Glutamate + NADP+ <=> L-Glutamine + 2-Oxoglutarate + NADPH + H+ (R00114, EC 1.4.1.13). Catalysed by glutamate synthase (NADPH) large chain: gltB.
  L-Glutamate => L-Glutamine. ATP + L-Glutamate + Ammonia <=> ADP + Orthophosphate + L-Glutamine (R00253, EC 6.3.1.2). Catalysed by glutamine synthetase: glnA (HZU75_01035).
  L-Glutamine => Ammonia + L-Glutamate. L-Glutamine + H2O <=> L-Glutamate + Ammonia (R00256, EC 6.3.5.5). Catalysed by carbamoyl-phosphate synthase large subunit: carB (HZU75_11430); carbamoyl-phosphate synthase small subunit: carA (HZU75_11420).
  L-Glutamine => Carbamoyl phosphate. 2 ATP + L-Glutamine + HCO3- + H2O <=> 2 ADP + Orthophosphate + L-Glutamate + Carbamoyl phosphate (R00575, EC 6.3.5.5). Catalysed by carbamoyl-phosphate synthase large subunit: carB; carbamoyl-phosphate synthase small subunit: carA.
  L-Glutamine => 5-Phosphoribosylamine. 5-Phosphoribosylamine + Diphosphate + L-Glutamate <=> L-Glutamine + 5-Phospho-alpha-D-ribose 1-diphosphate + H2O (R01072, EC 2.4.2.14). Catalysed by amidophosphoribosyltransferase: purF (HZU75_16070).
  L-Alanine <=> Pyruvate. L-Alanine + 2-Oxoglutarate <=> Pyruvate + L-Glutamate (R00258, EC 2.6.1.2). Catalysed by alanine-synthesizing transaminase: HZU75_13040.
  L-Alanine => Pyruvate. L-Alanine + Glyoxylate <=> Pyruvate + Glycine (R00369, EC 2.6.1.44). Catalysed by alanine-glyoxylate transaminase / serine-glyoxylate transaminase / serine-pyruvate transaminase: HZU75_08785.
  L-Aspartate => Oxaloacetate. L-Aspartate + H2O + Oxygen <=> Oxaloacetate + Ammonia + Hydrogen peroxide (R00357, EC 1.4.3.16). Catalysed by L-aspartate oxidase: nadB (HZU75_00950).
  L-Asparagine => L-Aspartate. L-Asparagine + H2O <=> L-Aspartate + Ammonia (R00485, EC 3.5.1.1). Catalysed by L-asparaginase: HZU75_11340.
  N6-(1,2-Dicarboxyethyl)-AMP => Fumarate. N6-(1,2-Dicarboxyethyl)-AMP <=> Fumarate + AMP (R01083, EC 4.3.2.2). Catalysed by adenylosuccinate lyase: purB (HZU75_12325).
  L-Aspartate => N-Carbamoyl-L-aspartate. Carbamoyl phosphate + L-Aspartate <=> Orthophosphate + N-Carbamoyl-L-aspartate (R01397, EC 2.1.3.2). Catalysed by aspartate carbamoyltransferase catalytic subunit: HZU75_11160.
  N-(L-Arginino)succinate => Fumarate. N-(L-Arginino)succinate <=> Fumarate + L-Arginine (R01086, EC 4.3.2.1). Catalysed by argininosuccinate lyase: argH (HZU75_09380).
